Organism: Paramormyrops kingsleyae. Proteins placed by automatic annotation (unreviewed entries).

Sub-pathway: protein N(6)-(lipoyl)lysine from lipoate
Step 2 of 2: lipoyl amidotransferase (EC 2.3.1.200). Genes: ENSPKIG00000011118.1 (A0A3B3SHG3)
  N(6)-[(R)-lipoyl]-L-lysyl-[glycine-cleavage complex H protein] + L-lysyl-[lipoyl-carrier protein] = L-lysyl-[glycine-cleavage complex H protein] + N(6)-[(R)-lipoyl]-L-lysyl-[lipoyl-carrier protein] [RHEA:16413]
  (R)-lipoyl-5'-AMP + L-lysyl-[lipoyl-carrier protein] = N(6)-[(R)-lipoyl]-L-lysyl-[lipoyl-carrier protein] + AMP + 2 H(+) [RHEA:20473]

Pathway: protein lipoylation via exogenous pathway (protein modification) in Paramormyrops kingsleyae.
